# Homologous recombination - Chelonoidis abingdonii (Abingdon island giant tortoise)
KEGG pathway cabi03440
Organism: Chelonoidis abingdonii (Abingdon island giant tortoise) (Eukaryotes > Animals > Reptiles > Testudines)
Derived from the reference map by orthology, which does not show that the pathway is active here.
Class: Genetic Information Processing > Replication and repair

[Interactions and regulation (reference wiring, genes placed by orthology)]
ATM phosphorylates BRCA1.
BRCA1 binds BRIP1, BARD1, RBBP8, PALB2 and ABRAXAS1.
BRCA1 is linked to BRCA2 and SEM1 (relation type not given).
RBBP8 binds MRE11.
BRIP1 binds TOPBP1.
BRCA2 binds SEM1.
PALB2 binds BRCA2.
RAD50 binds MRE11 and RBBP8.
RAD50 is linked to NBN (relation type not given).
BABAM1/116829320 [BABAM] binds BABAM2, BRCC3 and ABRAXAS1.
BABAM1/116829320 [BABAM] is linked to UIMC1 (relation type not given).
SYCP3 inhibits BRCA2.

[Genes]
PNPT1 (116824929): polyribonucleotide nucleotidyltransferase 1, mitochondrial isoform X1 [K00962; EC 2.7.7.8]
CDK1 (116827431): cyclin-dependent kinase 1 [K02087; EC 2.7.11.22, 2.7.11.23]
CDK2 (116827777): cyclin-dependent kinase 2 [K02206; EC 2.7.11.22]
MCM5 (116821575): DNA replication licensing factor MCM5 [K02209; EC 5.6.2.3]
MCM7 (116815728): DNA replication licensing factor MCM7 [K02210; EC 5.6.2.3]
MCM4 (116836467): DNA replication licensing factor MCM4 isoform X1 [K02212; EC 5.6.2.3]
CHEK1 (116818797): serine/threonine-protein kinase Chk1 isoform X1 [K02216; EC 2.7.11.1]
POLD1 (116818007): LOW QUALITY PROTEIN: DNA polymerase delta catalytic subunit [K02327; EC 2.7.7.7]
POLD2 (116815085): DNA polymerase delta subunit 2 [K02328]
MCM2 (116837896): DNA replication licensing factor MCM2 [K02540; EC 5.6.2.3]
MCM3 (116834537): DNA replication licensing factor MCM3 [K02541; EC 5.6.2.3]
MCM6 (116825879): DNA replication licensing factor MCM6 [K02542; EC 5.6.2.3]
116829693: cell cycle checkpoint protein RAD1-like [K02830; EC 3.1.11.2]
RAD1 (116834242): cell cycle checkpoint protein RAD1 [K02830; EC 3.1.11.2]
SSBP1 (116826453): single-strand DNA-binding protein [K03111]
TOP3A (116814845): DNA topoisomerase 3-alpha [K03165; EC 5.6.2.1]
TOP3B (116822790): DNA topoisomerase 3-beta-1 isoform X2 [K03165; EC 5.6.2.1]
POLD3 (116816075): DNA polymerase delta subunit 3 [K03504]
POLD4 (116833418): DNA polymerase delta subunit 4 isoform X1 [K03505]
TP53 (116833193): cellular tumor antigen p53 [K04451]
RAD51 (116826503): DNA repair protein RAD51 homolog 1 isoform X1 [K04482]
ATM (116830982): serine-protein kinase ATM isoform X1 [K04728; EC 2.7.11.1]
ATR (116816423): serine/threonine-protein kinase ATR isoform X1 [K06640; EC 2.7.11.1]
CHEK2 (116816357): serine/threonine-protein kinase Chk2 [K06641; EC 2.7.11.1]
RAD17 (116818556): cell cycle checkpoint protein [K06662]
RPA1 (116829454): replication protein A 70 kDa DNA-binding subunit [K07466]
MLH1 (116832113): DNA mismatch repair protein MLH1 [K08734]
MSH6 (116819936): DNA mismatch repair protein MSH6 [K08737]
BRCA2 (116834095): breast cancer type 2 susceptibility protein [K08775]
MUS81 (116838790): crossover junction endonuclease MUS81 [K08991; EC 3.1.22.-]
SLX4 (116825531): structure-specific endonuclease subunit SLX4 isoform X1 [K10484]
UBE2N (116821586): ubiquitin-conjugating enzyme E2 N [K10580; EC 2.3.2.23]
HERC2 (116822326): E3 ubiquitin-protein ligase HERC2 isoform X1 [K10595; EC 2.3.2.26]
BRCA1 (116820339): breast cancer type 1 susceptibility protein isoform X1 [K10605; EC 2.3.2.27]
RAD18 (116827054): E3 ubiquitin-protein ligase RAD18 isoform X1 [K10627; EC 2.3.2.27]
RNF8 (116819187): E3 ubiquitin-protein ligase RNF8 isoform X2 [K10667; EC 2.3.2.27]
BARD1 (116839412): BRCA1-associated RING domain protein 1 [K10683]
UBE2V2 (116821781): ubiquitin-conjugating enzyme E2 variant [K10704]
UBE2V1 (116838674): ubiquitin-conjugating enzyme E2 variant [K10704]
TOPBP1 (116828628): topoisomerase (DNA) II binding protein 1 [K10728]
RECQL4 (116831176): ATP-dependent DNA helicase Q4 isoform X1 [K10730; EC 5.6.2.4]
RPA2 (116839789): replication factor A2 [K10739]
RPA3 (116824650): replication factor A3 [K10740]
DNA2 (116833614): DNA replication ATP-dependent helicase/nuclease DNA2 [K10742; EC 5.6.2.3, 3.1.-.-]
EXO1 (116819395): exonuclease 1 [K10746; EC 3.1.-.-]
LIG1 (116835296): DNA ligase 1 [K10747; EC 6.5.1.1, 6.5.1.6, 6.5.1.7]
MRE11 (116820386): double-strand break repair protein MRE11 [K10865]
RAD50 (116818321): DNA repair protein RAD50 [K10866; EC 3.6.-.-]
NBN (116833649): nibrin [K10867]
RAD51B (116821493): RAD51-like protein 1 [K10869]
RAD51C (116827427): RAD51-like protein 2 [K10870]
RAD51D (116830258): RAD51-like protein 3 [K10871]
RAD52 (116834566): DNA repair and recombination protein RAD52 [K10873]
RAD54L (116839251): DNA repair and recombination protein RAD54 and RAD54-like protein [K10875; EC 5.6.2.-]
RAD54B (116828771): DNA repair and recombination protein RAD54B [K10877; EC 5.6.2.-]
XRCC2 (116817573): DNA-repair protein XRCC2 [K10879]
XRCC3 (116819652): DNA-repair protein XRCC3 [K10880]
SEM1 (116816730): 26S proteasome complex subunit SEM1 [K10881]
FANCM (116818613): fanconi anemia group M protein [K10896]
PALB2 (116816752): partner and localizer of BRCA2 [K10897]
WRN (116818524): bifunctional 3'-5' exonuclease/ATP-dependent helicase WRN isoform X1 [K10900; EC 5.6.2.4]
116829674: recQ-like DNA helicase BLM [K10901; EC 5.6.2.4]
116832255: LOW QUALITY PROTEIN: ATP-dependent DNA helicase Q5 [K10902; EC 5.6.2.4]
HUS1 (116834612): HUS1 checkpoint protein [K10903]
ATRIP (116820427): ATR interacting protein [K10905]
RMI1 (116836484): RecQ-mediated genome instability protein 1 [K10990]
RAD9A (116833421): cell cycle checkpoint control protein RAD9A isoform X1 [K10994; EC 3.1.11.2]
RTEL1 (116816881): regulator of telomere elongation helicase 1 isoform X1 [K11136; EC 5.6.2.3]
H2AZ1 (116815030): histone H2A [K11251]
116817420: histone H2A [K11251]
H2AX (116822333): histone H2A [K11251]
MACROH2A1 (116826491): histone H2A [K11251]
116826555: histone H2A [K11251]
116826556: histone H2A [K11251]
116826557: histone H2A [K11251]
116826558: histone H2A [K11251]
116827273: histone H2A [K11251]
116827274: histone H2A [K11251]
116827279: histone H2A [K11251]
116828394: histone H2A [K11251]
116830694: histone H2A [K11251]
116832849: histone H2A [K11251]
116832851: histone H2A [K11251]
MACROH2A2 (116833599): histone H2A [K11251]
116834992: histone H2A [K11251]
116834993: histone H2A [K11251]
116834994: histone H2A [K11251]
116834996: histone H2A [K11251]
116835699: histone H2A [K11251]
116836376: histone H2A [K11251]
116837065: histone H2A [K11251]
116837066: histone H2A [K11251]
116837149: histone H2A [K11251]
116838621: histone H2A [K11251]
116839748: histone H2A [K11251]
PDS5B (116825755): sister chromatid cohesion protein PDS5 homolog B isoform X1 [K11267]
PDS5A (116831079): LOW QUALITY PROTEIN: sister chromatid cohesion protein PDS5 homolog A [K11267]
H1-0 (116824104): histone H1.0 [K11275]
116827271: histone H1-like [K11275]
116834985: histone H1-like [K11275]
116834987: histone H1-like [K11275]
116836788: histone H1-like [K11275]
116836793: histone H1.4-like [K11275]
H1-10 (116837151): histone H1x [K11275]
BRCC3 (116820090): lys-63-specific deubiquitinase BRCC36 [K11864; EC 3.4.19.-]
BABAM2 (116830624): BRISC and BRCA1-A complex member 2 isoform X1 [K12173]
SLX1A (116827298): structure-specific endonuclease subunit SLX1 [K15078; EC 3.6.1.-]
PIF1 (116823242): ATP-dependent DNA helicase PIF1 [K15255; EC 5.6.2.3]
116831229: holliday junction resolvase GEN1/YEN1 [K15338; EC 3.1.-.-]
BRIP1 (116824210): Fanconi anemia group J protein isoform X1 [K15362; EC 5.6.2.3]
RMI2 (116824391): RecQ-mediated genome instability protein 2 [K15365]
PIAS4 (116816799): E3 SUMO-protein ligase PIAS4 [K16065; EC 2.3.2.27]
SYCP3 (116825729): synaptonemal complex protein 3 [K19528]
RBBP8 (116834000): DNA endonuclease RBBP8 [K20773; EC 3.1.-.-]
ABRAXAS1 (116836658): BRCA1-A complex subunit Abraxas [K20774]
UIMC1 (116823164): BRCA1-A complex subunit RAP80 [K20775]
116829320: BRISC and BRCA1-A complex member 1 [K20776]
BABAM1 (116834474): BRISC and BRCA1-A complex member 1 [K20776]
RNF168 (116839828): E3 ubiquitin-protein ligase RNF168 isoform X1 [K20779; EC 2.3.2.31]
MDC1 (116835977): mediator of DNA damage checkpoint protein 1 [K20780]
TP53BP1 (116818041): tumor suppressor p53-binding protein 1 [K20915]
NSMCE2 (116826540): E3 SUMO-protein ligase NSE2 isoform X1 [K22756; EC 2.3.2.-]
FIGNL1 (116836616): fidgetin-like protein 1 [K22766; EC 5.6.2.-]
SMC5 (116835365): structural maintenance of chromosomes protein 5 [K22803]
SMC6 (116821071): structural maintenance of chromosomes protein 6 [K22804]
SPIDR (116836466): DNA repair-scaffolding protein [K22806]
NSMCE1 (116830032): non-structural maintenance of chromosomes element 1 homolog [K22817; EC 2.3.2.27]
TRO (116823934): non-structural maintenance of chromosomes element 3 [K22823]
116840161: non-structural maintenance of chromosomes element 3 [K22823]
NSMCE4A (116822673): non-structural maintenance of chromosomes element 4 [K22825]
ZSWIM7 (116827042): zinc finger SWIM domain-containing protein 7 [K25770]
